Organism: Ophiocordyceps camponoti-rufipedis. Proteins placed by automatic annotation (unreviewed entries).

Sub-pathway: (S)-malate from isocitrate
Step 2 of 2: malate synthase (EC 2.3.3.9). Genes: CDD80_1728 (A0A2C5Z303)
  glyoxylate + acetyl-CoA + H2O = (S)-malate + CoA + H(+) [RHEA:18181]

Pathway: glyoxylate cycle (carbohydrate metabolism) in Ophiocordyceps camponoti-rufipedis.
